Organism: Populus alba x Populus glandulosa

Receptors in cell-cell communication lists:
1. Pag.A01G000347.1.v3.1: listed by PlantPhoneDB; from orthologs
2. Pag.A01G000354.1.v3.1: listed by PlantPhoneDB; from orthologs
3. Pag.A01G001881.1.v3.1: listed by PlantPhoneDB; from orthologs
4. Pag.A05G000331.1.v3.1: listed by PlantPhoneDB; from orthologs
5. Pag.A10G000754.1.v3.1: listed by PlantPhoneDB; from orthologs
6. Pag.A10G001070.1.v3.1: listed by PlantPhoneDB; from orthologs
7. Pag.A10G001070.2.v3.1: listed by PlantPhoneDB; from orthologs
8. Pag.B01G000230.1.v3.1: listed by PlantPhoneDB; from orthologs
9. Pag.B01G001798.1.v3.1: listed by PlantPhoneDB; from orthologs
10. Pag.B01G001798.2.v3.1: listed by PlantPhoneDB; from orthologs
11. Pag.B05G000334.1.v3.1: listed by PlantPhoneDB; from orthologs
12. Pag.B05G000334.2.v3.1: listed by PlantPhoneDB; from orthologs
13. Pag.B05G000334.3.v3.1: listed by PlantPhoneDB; from orthologs
14. Pag.B10G000487.1.v3.1: listed by PlantPhoneDB; from orthologs
15. Pag.B10G000802.2.v3.1: listed by PlantPhoneDB; from orthologs
16. Pag.B10G000802.4.v3.1: listed by PlantPhoneDB; from orthologs

Ligand: Pag.B08G001396.1.v3.1